Lysine biosynthesis in Aggregatimonas sangjinii F202Z8

Genome GCF_005943945.1 (Bacteroidota); 12 of 12 orthologous groups present.

- MetL1, Aspartate kinase (COG0527; EC 2.7.2.4): FGM00_RS02065 (WP_138851314.1, 1128 aa), FGM00_RS04530 (WP_138851764.1, 814 aa), FGM00_RS15275 (WP_138853742.1, 416 aa)
  L-aspartate + ATP = 4-phospho-L-aspartate + ADP
- Asd, Aspartate-semialdehyde dehydrogenase (COG0136; EC 1.2.1.11): FGM00_RS18540 (WP_138854351.1, 329 aa)
  L-aspartate 4-semialdehyde + phosphate + NADP(+) = 4-phospho-L-aspartate + NADPH + H(+)
- DapA, 4-hydroxy-tetrahydrodipicolinate synthase (COG0329; EC 4.3.3.7): FGM00_RS06435 (WP_138852105.1, 306 aa), FGM00_RS09115 (WP_138852608.1, 296 aa)
  L-aspartate 4-semialdehyde + pyruvate = (2S,4S)-4-hydroxy-2,3,4,5-tetrahydrodipicolinate + H2O + H(+)
- DapB, 4-hydroxy-tetrahydrodipicolinate reductase (COG0289; EC 1.17.1.8): FGM00_RS05660 (WP_138851964.1, 232 aa)
  (1) (S)-2,3,4,5-tetrahydrodipicolinate + NAD(+) + H2O = (2S,4S)-4-hydroxy-2,3,4,5-tetrahydrodipicolinate + NADH + H(+). (2) (S)-2,3,4,5-tetrahydrodipicolinate + NADP(+) + H2O = (2S,4S)-4-hydroxy-2,3,4,5-tetrahydrodipicolinate + NADPH + H(+)
- DapD, Tetrahydrodipicolinate N-succinyltransferase (COG2171; EC 2.3.1.117): FGM00_RS04215 (WP_138851705.1, 271 aa)
  (S)-2,3,4,5-tetrahydrodipicolinate + succinyl-CoA + H2O = (S)-2-succinylamino-6-oxoheptanedioate + CoA
- AbgB, N-acetyldiaminopimelate deacetylase (COG1473; EC 3.5.1.47): FGM00_RS04085 (WP_138851682.1, 475 aa), FGM00_RS06305 (WP_138854644.1, 475 aa), FGM00_RS07900 (WP_138852373.1, 424 aa), FGM00_RS09750 (WP_138852727.1, 529 aa)
  N-acetyl-(2S,6S)-2,6-diaminopimelate + H2O = (2S,6S)-2,6-diaminopimelate + acetate
- DapF, Diaminopimelate epimerase (COG0253; EC 5.1.1.7): FGM00_RS09260 (WP_138852635.1, 261 aa)
  (2S,6S)-2,6-diaminopimelate = meso-2,6-diaminopimelate
- LysA, Diaminopimelate decarboxylase (COG0019; EC 4.1.1.20): FGM00_RS11950 (WP_138853130.1, 413 aa)
  meso-2,6-diaminopimelate + H(+) = L-lysine + CO2
- ARO8, 2-aminoadipate aminotransferase (COG1167; EC 2.6.1.39): FGM00_RS03910 (WP_138851651.1, 480 aa)
  L-2-aminoadipate + 2-oxoglutarate = 2-oxoadipate + L-glutamate
- LysX, LysW-2-aminoadipate ligase (COG0189; EC 6.3.2.43): FGM00_RS00585 (WP_138851045.1, 291 aa), FGM00_RS07690 (WP_138852333.1, 346 aa), FGM00_RS07705 (WP_138852336.1, 343 aa), FGM00_RS15875 (WP_138853850.1, 456 aa), FGM00_RS17295 (WP_138854123.1, 296 aa)
  [amino-group carrier protein]-C-terminal-L-glutamate + L-2-aminoadipate + ATP = [amino-group carrier protein]-C-terminal-N-(1,4-dicarboxybutan-1-yl)-L-glutamine + ADP + phosphate + H(+)
- Lys2b, 2-aminoadipate reductase (COG3320; EC 1.2.1.31): FGM00_RS19495 (WP_138854530.1, 367 aa)
  (1) (S)-2-amino-6-oxohexanoate + NADP(+) + H2O = L-2-aminoadipate + NADPH + 2 H(+). (2) (S)-2-amino-6-oxohexanoate + NAD(+) + H2O = L-2-aminoadipate + NADH + 2 H(+)
- Saccharopine reductase, EC 1.5.1.10 (COG1748): FGM00_RS00045 (WP_138850940.1, 457 aa)
